Fatty acid synthesis in Collinsella aerofaciens ERR2230156
Subsystem of AGORA2 Collinsella aerofaciens ERR2230156, a genome-scale metabolic model of Collinsella aerofaciens ERR2230156, version 2.01. It holds 92 reactions and 7 genes.

1. 10-methyl-undecanoyl-ACPmalonyl-[acyl-carrier-protein] C-acyltransferase (decarboxylating), EC 2.3.1.41
   10-methyl-undecanoyl-ACP + proton + Malonyl-[acyl-carrier protein] => 12-methyl-3-oxo-tridecanoyl-ACP + acyl carrier protein + Carbon dioxide  (cytosol)
   Genes: ERR2230156.contigs.RAST.CDS.577 and ERR2230156.contigs.RAST.CDS.582
   MetaNetX MNXR47572

2. 12-methyl-3-oxo-tridecanoyl-ACPNADP+ oxidoreductase, EC 1.1.1.100
   12-methyl-3-oxo-tridecanoyl-ACP + proton + Nicotinamide adenine dinucleotide phosphate - reduced <=> 12-methyl-3-hydroxy-tridecanoyl-ACP + Nicotinamide adenine dinucleotide phosphate  (cytosol)
   Genes: ERR2230156.contigs.RAST.CDS.1194 or ERR2230156.contigs.RAST.CDS.976 or ERR2230156.contigs.RAST.CDS.578 or ERR2230156.contigs.RAST.CDS.1275 or ERR2230156.contigs.RAST.CDS.1382
   MetaNetX MNXR27700

3. 12-methyl-tridecanoyl-ACPmalonyl-[acyl-carrier-protein] C-acyltransferase (decarboxylating), EC 2.3.1.41
   12-methyl-tridecanoyl-ACP + proton + Malonyl-[acyl-carrier protein] => 14-methyl-3-oxo-pentadecanoyl-ACP + acyl carrier protein + Carbon dioxide  (cytosol)
   Genes: ERR2230156.contigs.RAST.CDS.577 and ERR2230156.contigs.RAST.CDS.582
   MetaNetX MNXR47573

4. 14-methyl-3-oxo-pentadecanoyl-ACPNADP+ oxidoreductase, EC 1.1.1.100
   14-methyl-3-oxo-pentadecanoyl-ACP + proton + Nicotinamide adenine dinucleotide phosphate - reduced <=> 14-methyl-3-hydroxy-pentadecanoyl-ACP + Nicotinamide adenine dinucleotide phosphate  (cytosol)
   Genes: ERR2230156.contigs.RAST.CDS.976 or ERR2230156.contigs.RAST.CDS.578 or ERR2230156.contigs.RAST.CDS.1275 or ERR2230156.contigs.RAST.CDS.1382 or ERR2230156.contigs.RAST.CDS.1194
   MetaNetX MNXR27704

5. 2-methylpropionyl-ACPmalonyl-[acyl-carrier-protein] C-acyltransferase (decarboxylating), EC 2.3.1.41
   2-methylpropionyl-ACP,isobutyryl-ACP + proton + Malonyl-[acyl-carrier protein] => 4-methyl-3-oxo-pentanoyl-ACP + acyl carrier protein + Carbon dioxide  (cytosol)
   Genes: ERR2230156.contigs.RAST.CDS.582 and ERR2230156.contigs.RAST.CDS.577
   MetaNetX MNXR47568

6. 4-methyl-3-oxo-pentanoyl-ACPNADP+ oxidoreductase, EC 1.1.1.100
   4-methyl-3-oxo-pentanoyl-ACP + proton + Nicotinamide adenine dinucleotide phosphate - reduced <=> 4-methyl-3-hydroxy-pentanoyl-ACP + Nicotinamide adenine dinucleotide phosphate  (cytosol)
   Genes: ERR2230156.contigs.RAST.CDS.578 or ERR2230156.contigs.RAST.CDS.976 or ERR2230156.contigs.RAST.CDS.1275 or ERR2230156.contigs.RAST.CDS.1382 or ERR2230156.contigs.RAST.CDS.1194
   MetaNetX MNXR27684

7. 3-methylbutanoyl-ACPmalonyl-[acyl-carrier-protein] C-acyltransferase (decarboxylating), EC 2.3.1.41
   3-methylbutanoyl-ACP,isovaleryl-ACP + proton + Malonyl-[acyl-carrier protein] => 5-methyl-3-oxo-hexanoyl-ACP + acyl carrier protein + Carbon dioxide  (cytosol)
   Genes: ERR2230156.contigs.RAST.CDS.577 and ERR2230156.contigs.RAST.CDS.582
   MetaNetX MNXR47561

8. 5-methyl-3-oxo-hexanoyl-ACPNADP+ oxidoreductase, EC 1.1.1.100
   5-methyl-3-oxo-hexanoyl-ACP + proton + Nicotinamide adenine dinucleotide phosphate - reduced <=> 5-methyl-3-hydroxy-hexanoyl-ACP + Nicotinamide adenine dinucleotide phosphate  (cytosol)
   Genes: ERR2230156.contigs.RAST.CDS.1194 or ERR2230156.contigs.RAST.CDS.1275 or ERR2230156.contigs.RAST.CDS.1382 or ERR2230156.contigs.RAST.CDS.976 or ERR2230156.contigs.RAST.CDS.578
   MetaNetX MNXR27659

9. 5-methyl-3-hydroxy-hexanoyl-ACP hydro-lyase, EC 4.2.1.59
   5-methyl-3-hydroxy-hexanoyl-ACP => 5-methyl-trans-hex-2-enoyl-ACP + Water  (cytosol)
   MetaNetX MNXR27660

10. 5-methyl-trans-hex-2-enoyl-ACPNAD+ oxidoreductase (A-specific), EC 1.3.1.9
   5-methyl-trans-hex-2-enoyl-ACP + proton + Nicotinamide adenine dinucleotide - reduced => 5-methyl-hexanoyl-ACP + Nicotinamide adenine dinucleotide  (cytosol)
   MetaNetX MNXR27713

11. 5-methyl-hexanoyl-ACPmalonyl-[acyl-carrier-protein] C-acyltransferase (decarboxylating), EC 2.3.1.41
   5-methyl-hexanoyl-ACP + proton + Malonyl-[acyl-carrier protein] => 7-methyl-3-oxo-octanoyl-ACP + acyl carrier protein + Carbon dioxide  (cytosol)
   Genes: ERR2230156.contigs.RAST.CDS.582 and ERR2230156.contigs.RAST.CDS.577
   MetaNetX MNXR47562

12. 7-methyl-3-oxo-octanoyl-ACPNADP+ oxidoreductase, EC 1.1.1.100
   7-methyl-3-oxo-octanoyl-ACP + proton + Nicotinamide adenine dinucleotide phosphate - reduced <=> 7-methyl-3-hydroxy-octanoyl-ACP + Nicotinamide adenine dinucleotide phosphate  (cytosol)
   Genes: ERR2230156.contigs.RAST.CDS.1194 or ERR2230156.contigs.RAST.CDS.1382 or ERR2230156.contigs.RAST.CDS.1275 or ERR2230156.contigs.RAST.CDS.578 or ERR2230156.contigs.RAST.CDS.976
   MetaNetX MNXR27663

13. 7-methyl-3-hydroxy-octanoyl-ACP hydro-lyase, EC 4.2.1.59
   7-methyl-3-hydroxy-octanoyl-ACP => 7-methyl-trans-oct-2-enoyl-ACP + Water  (cytosol)
   MetaNetX MNXR27664

14. 7-methyl-trans-oct-2-enoyl-ACPNAD+ oxidoreductase (A-specific), EC 1.3.1.9
   7-methyl-trans-oct-2-enoyl-ACP + proton + Nicotinamide adenine dinucleotide - reduced => 7-methyl-octanoyl-ACP + Nicotinamide adenine dinucleotide  (cytosol)
   MetaNetX MNXR27714

15. 7-methyl-octanoyl-ACPmalonyl-[acyl-carrier-protein] C-acyltransferase (decarboxylating), EC 2.3.1.41
   7-methyl-octanoyl-ACP + proton + Malonyl-[acyl-carrier protein] => 9-methyl-3-oxo-decanoyl-ACP + acyl carrier protein + Carbon dioxide  (cytosol)
   Genes: ERR2230156.contigs.RAST.CDS.582 and ERR2230156.contigs.RAST.CDS.577
   MetaNetX MNXR47563

16. 9-methyl-3-oxo-decanoyl-ACPNADP+ oxidoreductase, EC 1.1.1.100
   9-methyl-3-oxo-decanoyl-ACP + proton + Nicotinamide adenine dinucleotide phosphate - reduced <=> 9-methyl-3-hydroxy-decanoyl-ACP + Nicotinamide adenine dinucleotide phosphate  (cytosol)
   Genes: ERR2230156.contigs.RAST.CDS.578 or ERR2230156.contigs.RAST.CDS.976 or ERR2230156.contigs.RAST.CDS.1382 or ERR2230156.contigs.RAST.CDS.1275 or ERR2230156.contigs.RAST.CDS.1194
   MetaNetX MNXR27667

17. 9-methyl-3-hydroxy-decanoyl-ACP hydro-lyase, EC 4.2.1.59
   9-methyl-3-hydroxy-decanoyl-ACP => 9-methyl-trans-dec-2-enoyl-ACP + Water  (cytosol)
   MetaNetX MNXR27668

18. 9-methyl-trans-dec-2-enoyl-ACPNAD+ oxidoreductase (A-specific), EC 1.3.1.9
   9-methyl-trans-dec-2-enoyl-ACP + proton + Nicotinamide adenine dinucleotide - reduced => 9-methyl-decanoyl-ACP + Nicotinamide adenine dinucleotide  (cytosol)
   MetaNetX MNXR27715

19. 9-methyl-decanoyl-ACPmalonyl-[acyl-carrier-protein] C-acyltransferase (decarboxylating), EC 2.3.1.41
   9-methyl-decanoyl-ACP + proton + Malonyl-[acyl-carrier protein] => 11-methyl-3-oxo-dodecanoyl-ACP + acyl carrier protein + Carbon dioxide  (cytosol)
   Genes: ERR2230156.contigs.RAST.CDS.582 and ERR2230156.contigs.RAST.CDS.577
   MetaNetX MNXR47564

20. 11-methyl-3-oxo-dodecanoyl-ACPNADP+ oxidoreductase, EC 1.1.1.100
   11-methyl-3-oxo-dodecanoyl-ACP + proton + Nicotinamide adenine dinucleotide phosphate - reduced <=> 11-methyl-3-hydroxy-dodecanoyl-ACP + Nicotinamide adenine dinucleotide phosphate  (cytosol)
   Genes: ERR2230156.contigs.RAST.CDS.976 or ERR2230156.contigs.RAST.CDS.578 or ERR2230156.contigs.RAST.CDS.1275 or ERR2230156.contigs.RAST.CDS.1382 or ERR2230156.contigs.RAST.CDS.1194
   MetaNetX MNXR27671

21. 11-methyl-3-hydroxy-dodecanoyl-ACP hydro-lyase, EC 4.2.1.59
   11-methyl-3-hydroxy-dodecanoyl-ACP => 11-methyl-trans-dodec-2-enoyl-ACP + Water  (cytosol)
   MetaNetX MNXR27672

22. 11-methyl-trans-dodec-2-enoyl-ACPNAD+ oxidoreductase (A-specific), EC 1.3.1.9
   11-methyl-trans-dodec-2-enoyl-ACP + proton + Nicotinamide adenine dinucleotide - reduced => 11-methyl-dodecanoyl-ACP + Nicotinamide adenine dinucleotide  (cytosol)
   MetaNetX MNXR27716

23. 11-methyl-dodecanoyl-ACPmalonyl-[acyl-carrier-protein] C-acyltransferase (decarboxylating), EC 2.3.1.41
   11-methyl-dodecanoyl-ACP + proton + Malonyl-[acyl-carrier protein] => 13-methyl-3-oxo-tetra-decanoyl-ACP + acyl carrier protein + Carbon dioxide  (cytosol)
   Genes: ERR2230156.contigs.RAST.CDS.577 and ERR2230156.contigs.RAST.CDS.582
   MetaNetX MNXR47565

24. 13-methyl-3-oxo-tetra-decanoyl-ACPNADP+ oxidoreductase, EC 1.1.1.100
   13-methyl-3-oxo-tetra-decanoyl-ACP + proton + Nicotinamide adenine dinucleotide phosphate - reduced <=> 13-methyl-3-hydroxy-tetra-decanoyl-ACP + Nicotinamide adenine dinucleotide phosphate  (cytosol)
   Genes: ERR2230156.contigs.RAST.CDS.578 or ERR2230156.contigs.RAST.CDS.976 or ERR2230156.contigs.RAST.CDS.1275 or ERR2230156.contigs.RAST.CDS.1382 or ERR2230156.contigs.RAST.CDS.1194
   MetaNetX MNXR27675

25. 13-methyl-3-hydroxy-tetra-decanoyl-ACP hydro-lyase, EC 4.2.1.59
   13-methyl-3-hydroxy-tetra-decanoyl-ACP => 13-methyl-trans-tetra-dec-2-enoyl-ACP + Water  (cytosol)
   MetaNetX MNXR27676

26. 13-methyl-trans-tetra-dec-2-enoyl-ACPNAD+ oxidoreductase (A-specific), EC 1.3.1.9
   13-methyl-trans-tetra-dec-2-enoyl-ACP + proton + Nicotinamide adenine dinucleotide - reduced => 13-methyl-tetra-decanoyl-ACP + Nicotinamide adenine dinucleotide  (cytosol)
   MetaNetX MNXR27717

27. 13-methyl-tetra-decanoyl-ACPmalonyl-[acyl-carrier-protein] C-acyltransferase (decarboxylating), EC 2.3.1.41
   13-methyl-tetra-decanoyl-ACP + proton + Malonyl-[acyl-carrier protein] => 15-methyl-3-oxo-hexa-decanoyl-ACP + acyl carrier protein + Carbon dioxide  (cytosol)
   Genes: ERR2230156.contigs.RAST.CDS.577 and ERR2230156.contigs.RAST.CDS.582
   MetaNetX MNXR47566

28. 15-methyl-3-oxo-hexa-decanoyl-ACPNADP+ oxidoreductase, EC 1.1.1.100
   15-methyl-3-oxo-hexa-decanoyl-ACP + proton + Nicotinamide adenine dinucleotide phosphate - reduced <=> 15-methyl-3-hydroxy-hexa-decanoyl-ACP + Nicotinamide adenine dinucleotide phosphate  (cytosol)
   Genes: ERR2230156.contigs.RAST.CDS.1194 or ERR2230156.contigs.RAST.CDS.976 or ERR2230156.contigs.RAST.CDS.578 or ERR2230156.contigs.RAST.CDS.1275 or ERR2230156.contigs.RAST.CDS.1382
   MetaNetX MNXR27679

29. 15-methyl-3-hydroxy-hexa-decanoyl-ACP hydro-lyase, EC 4.2.1.59
   15-methyl-3-hydroxy-hexa-decanoyl-ACP => 15-methyl-trans-hexa-dec-2-enoyl-ACP + Water  (cytosol)
   MetaNetX MNXR27680

30. 15-methyl-trans-hexa-dec-2-enoyl-ACPNAD+ oxidoreductase (A-specific), EC 1.3.1.9
   15-methyl-trans-hexa-dec-2-enoyl-ACP + proton + Nicotinamide adenine dinucleotide - reduced => 15-methyl-hexa-decanoyl-ACP + Nicotinamide adenine dinucleotide  (cytosol)
   MetaNetX MNXR27718

31. 4-methyl-3-oxo-hexanoyl-ACPmalonyl-[acyl-carrier-protein] C-acyltransferase (decarboxylating), EC 2.3.1.41
   2-methylbutanoyl-ACP,2-methylbutyryl-ACP + proton + Malonyl-[acyl-carrier protein] => 4-methyl-3-oxo-hexanoyl-ACP + acyl carrier protein + Carbon dioxide  (cytosol)
   Genes: ERR2230156.contigs.RAST.CDS.577 and ERR2230156.contigs.RAST.CDS.582
   MetaNetX MNXR47554

32. 4-methyl-3-oxo-hexanoyl-ACPNADP+ oxidoreductase, EC 1.1.1.100
   4-methyl-3-oxo-hexanoyl-ACP + proton + Nicotinamide adenine dinucleotide phosphate - reduced <=> 4-methyl-3-hydroxy-hexanoyl-ACP + Nicotinamide adenine dinucleotide phosphate  (cytosol)
   Genes: ERR2230156.contigs.RAST.CDS.1275 or ERR2230156.contigs.RAST.CDS.1382 or ERR2230156.contigs.RAST.CDS.578 or ERR2230156.contigs.RAST.CDS.976 or ERR2230156.contigs.RAST.CDS.1194
   MetaNetX MNXR27634

33. 4-methyl-3-hydroxy-hexanoyl-ACP hydro-lyase, EC 4.2.1.59
   4-methyl-3-hydroxy-hexanoyl-ACP => 4-methyl-trans-hex-2-enoyl-ACP + Water  (cytosol)
   MetaNetX MNXR27635

34. 4-methyl-trans-hex-2-enoyl-ACPNAD+ oxidoreductase (A-specific), EC 1.3.1.9
   4-methyl-trans-hex-2-enoyl-ACP + proton + Nicotinamide adenine dinucleotide - reduced => 4-methyl-hexanoyl-ACP + Nicotinamide adenine dinucleotide  (cytosol)
   MetaNetX MNXR27707

35. 4-methyl-hexanoyl-ACPmalonyl-[acyl-carrier-protein] C-acyltransferase (decarboxylating), EC 2.3.1.41
   4-methyl-hexanoyl-ACP + proton + Malonyl-[acyl-carrier protein] => 6-methyl-3-oxo-octanoyl-ACP + acyl carrier protein + Carbon dioxide  (cytosol)
   Genes: ERR2230156.contigs.RAST.CDS.582 and ERR2230156.contigs.RAST.CDS.577
   MetaNetX MNXR47555

36. 6-methyl-3-oxo-octanoyl-ACPNADP+ oxidoreductase, EC 1.1.1.100
   6-methyl-3-oxo-octanoyl-ACP + proton + Nicotinamide adenine dinucleotide phosphate - reduced <=> 6-methyl-3-hydroxy-octanoyl-ACP + Nicotinamide adenine dinucleotide phosphate  (cytosol)
   Genes: ERR2230156.contigs.RAST.CDS.1382 or ERR2230156.contigs.RAST.CDS.1275 or ERR2230156.contigs.RAST.CDS.578 or ERR2230156.contigs.RAST.CDS.976 or ERR2230156.contigs.RAST.CDS.1194
   MetaNetX MNXR27638

37. 6-methyl-3-hydroxy-octanoyl-ACP hydro-lyase, EC 4.2.1.59
   6-methyl-3-hydroxy-octanoyl-ACP => 6-methyl-trans-oct-2-enoyl-ACP + Water  (cytosol)
   MetaNetX MNXR27639

38. 6-methyl-trans-oct-2-enoyl-ACPNAD+ oxidoreductase (A-specific), EC 1.3.1.9
   6-methyl-trans-oct-2-enoyl-ACP + proton + Nicotinamide adenine dinucleotide - reduced => 6-methyl-octanoyl-ACP + Nicotinamide adenine dinucleotide  (cytosol)
   MetaNetX MNXR27708

39. 6-methyl-octanoyl-ACPmalonyl-[acyl-carrier-protein] C-acyltransferase (decarboxylating), EC 2.3.1.41
   6-methyl-octanoyl-ACP + proton + Malonyl-[acyl-carrier protein] => 8-methyl-3-oxo-decanoyl-ACP + acyl carrier protein + Carbon dioxide  (cytosol)
   Genes: ERR2230156.contigs.RAST.CDS.582 and ERR2230156.contigs.RAST.CDS.577
   MetaNetX MNXR47556

40. 8-methyl-3-oxo-decanoyl-ACPNADP+ oxidoreductase, EC 1.1.1.100
   8-methyl-3-oxo-decanoyl-ACP + proton + Nicotinamide adenine dinucleotide phosphate - reduced <=> 8-methyl-3-hydroxy-decanoyl-ACP + Nicotinamide adenine dinucleotide phosphate  (cytosol)
   Genes: ERR2230156.contigs.RAST.CDS.1194 or ERR2230156.contigs.RAST.CDS.1275 or ERR2230156.contigs.RAST.CDS.1382 or ERR2230156.contigs.RAST.CDS.578 or ERR2230156.contigs.RAST.CDS.976
   MetaNetX MNXR27642

41. 8-methyl-3-hydroxy-decanoyl-ACP hydro-lyase, EC 4.2.1.59
   8-methyl-3-hydroxy-decanoyl-ACP => 8-methyl-trans-dec-2-enoyl-ACP + Water  (cytosol)
   MetaNetX MNXR27643

42. 8-methyl-trans-dec-2-enoyl-ACPNAD+ oxidoreductase (A-specific), EC 1.3.1.9
   8-methyl-trans-dec-2-enoyl-ACP + proton + Nicotinamide adenine dinucleotide - reduced => 8-methyl-decanoyl-ACP + Nicotinamide adenine dinucleotide  (cytosol)
   MetaNetX MNXR27709

43. 8-methyl-decanoyl-ACPmalonyl-[acyl-carrier-protein] C-acyltransferase (decarboxylating), EC 2.3.1.41
   8-methyl-decanoyl-ACP + proton + Malonyl-[acyl-carrier protein] => 10-methyl-3-oxo-dodecanoyl-ACP + acyl carrier protein + Carbon dioxide  (cytosol)
   Genes: ERR2230156.contigs.RAST.CDS.582 and ERR2230156.contigs.RAST.CDS.577
   MetaNetX MNXR47557

44. 10-methyl-3-oxo-dodecanoyl-ACPNADP+ oxidoreductase, EC 1.1.1.100
   10-methyl-3-oxo-dodecanoyl-ACP + proton + Nicotinamide adenine dinucleotide phosphate - reduced <=> 10-methyl-3-hydroxy-dodecanoyl-ACP + Nicotinamide adenine dinucleotide phosphate  (cytosol)
   Genes: ERR2230156.contigs.RAST.CDS.976 or ERR2230156.contigs.RAST.CDS.578 or ERR2230156.contigs.RAST.CDS.1382 or ERR2230156.contigs.RAST.CDS.1275 or ERR2230156.contigs.RAST.CDS.1194
   MetaNetX MNXR27646

45. 10-methyl-3-hydroxy-dodecanoyl-ACP hydro-lyase, EC 4.2.1.59
   10-methyl-3-hydroxy-dodecanoyl-ACP => 10-methyl-trans-dodec-2-enoyl-ACP + Water  (cytosol)
   MetaNetX MNXR27647

46. 10-methyl-trans-dodec-2-enoyl-ACPNAD+ oxidoreductase (A-specific), EC 1.3.1.9
   10-methyl-trans-dodec-2-enoyl-ACP + proton + Nicotinamide adenine dinucleotide - reduced => 10-methyl-dodecanoyl-ACP + Nicotinamide adenine dinucleotide  (cytosol)
   MetaNetX MNXR27710

47. 10-methyl-dodecanoyl-ACPmalonyl-[acyl-carrier-protein] C-acyltransferase (decarboxylating), EC 2.3.1.41
   10-methyl-dodecanoyl-ACP + proton + Malonyl-[acyl-carrier protein] => 12-methyl-3-oxo-tetra-decanoyl-ACP + acyl carrier protein + Carbon dioxide  (cytosol)
   Genes: ERR2230156.contigs.RAST.CDS.582 and ERR2230156.contigs.RAST.CDS.577
   MetaNetX MNXR47558

48. 12-methyl-3-oxo-tetra-decanoyl-ACPNADP+ oxidoreductase, EC 1.1.1.100
   12-methyl-3-oxo-tetra-decanoyl-ACP + proton + Nicotinamide adenine dinucleotide phosphate - reduced <=> 12-methyl-3-hydroxy-tetra-decanoyl-ACP + Nicotinamide adenine dinucleotide phosphate  (cytosol)
   Genes: ERR2230156.contigs.RAST.CDS.976 or ERR2230156.contigs.RAST.CDS.578 or ERR2230156.contigs.RAST.CDS.1275 or ERR2230156.contigs.RAST.CDS.1382 or ERR2230156.contigs.RAST.CDS.1194
   MetaNetX MNXR27650

49. 12-methyl-3-hydroxy-tetra-decanoyl-ACP hydro-lyase, EC 4.2.1.59
   12-methyl-3-hydroxy-tetra-decanoyl-ACP => 12-methyl-trans-tetra-dec-2-enoyl-ACP + Water  (cytosol)
   MetaNetX MNXR27651

50. 12-methyl-trans-tetra-dec-2-enoyl-ACPNAD+ oxidoreductase (A-specific), EC 1.3.1.9
   12-methyl-trans-tetra-dec-2-enoyl-ACP + proton + Nicotinamide adenine dinucleotide - reduced => 12-methyl-tetra-decanoyl-ACP + Nicotinamide adenine dinucleotide  (cytosol)
   MetaNetX MNXR27711

51. 12-methyl-tetra-decanoyl-ACPmalonyl-[acyl-carrier-protein] C-acyltransferase (decarboxylating), EC 2.3.1.41
   12-methyl-tetra-decanoyl-ACP + proton + Malonyl-[acyl-carrier protein] => 14-methyl-3-oxo-hexa-decanoyl-ACP + acyl carrier protein + Carbon dioxide  (cytosol)
   Genes: ERR2230156.contigs.RAST.CDS.582 and ERR2230156.contigs.RAST.CDS.577
   MetaNetX MNXR47559

52. 14-methyl-3-oxo-hexa-decanoyl-ACPNADP+ oxidoreductase, EC 1.1.1.100
   14-methyl-3-oxo-hexa-decanoyl-ACP + proton + Nicotinamide adenine dinucleotide phosphate - reduced <=> 14-methyl-3-hydroxy-hexa-decanoyl-ACP + Nicotinamide adenine dinucleotide phosphate  (cytosol)
   Genes: ERR2230156.contigs.RAST.CDS.1194 or ERR2230156.contigs.RAST.CDS.1382 or ERR2230156.contigs.RAST.CDS.1275 or ERR2230156.contigs.RAST.CDS.578 or ERR2230156.contigs.RAST.CDS.976
   MetaNetX MNXR27654

53. 14-methyl-3-hydroxy-hexa-decanoyl-ACP hydro-lyase, EC 4.2.1.59
   14-methyl-3-hydroxy-hexa-decanoyl-ACP => 14-methyl-trans-hexa-dec-2-enoyl-ACP + Water  (cytosol)
   MetaNetX MNXR27655

54. 14-methyl-trans-hexa-dec-2-enoyl-ACPNAD+ oxidoreductase (A-specific), EC 1.3.1.9
   14-methyl-trans-hexa-dec-2-enoyl-ACP + proton + Nicotinamide adenine dinucleotide - reduced => 14-methyl-hexa-decanoyl-ACP + Nicotinamide adenine dinucleotide  (cytosol)
   MetaNetX MNXR27712

55. 4-methyl-pentanoyl-ACPmalonyl-[acyl-carrier-protein] C-acyltransferase (decarboxylating), EC 2.3.1.41
   4-methyl-pentanoyl-ACP + proton + Malonyl-[acyl-carrier protein] => 6-methyl-3-oxo-heptanoyl-ACP + acyl carrier protein + Carbon dioxide  (cytosol)
   Genes: ERR2230156.contigs.RAST.CDS.577 and ERR2230156.contigs.RAST.CDS.582
   MetaNetX MNXR47569

56. 6-methyl-3-oxo-heptanoyl-ACPNADP+ oxidoreductase, EC 1.1.1.100
   6-methyl-3-oxo-heptanoyl-ACP + proton + Nicotinamide adenine dinucleotide phosphate - reduced <=> 6-methyl-3-hydroxy-heptanoyl-ACP + Nicotinamide adenine dinucleotide phosphate  (cytosol)
   Genes: ERR2230156.contigs.RAST.CDS.1194 or ERR2230156.contigs.RAST.CDS.1275 or ERR2230156.contigs.RAST.CDS.1382 or ERR2230156.contigs.RAST.CDS.976 or ERR2230156.contigs.RAST.CDS.578
   MetaNetX MNXR27688

57. 6-methyl-heptanoyl-ACPmalonyl-[acyl-carrier-protein] C-acyltransferase (decarboxylating), EC 2.3.1.41
   6-methyl-heptanoyl-ACP + proton + Malonyl-[acyl-carrier protein] => 8-methyl-3-oxo-nonanoyl-ACP + acyl carrier protein + Carbon dioxide  (cytosol)
   Genes: ERR2230156.contigs.RAST.CDS.582 and ERR2230156.contigs.RAST.CDS.577
   MetaNetX MNXR47570

58. 8-methyl-3-oxo-nonanoyl-ACPNADP+ oxidoreductase, EC 1.1.1.100
   8-methyl-3-oxo-nonanoyl-ACP + proton + Nicotinamide adenine dinucleotide phosphate - reduced <=> 8-methyl-3-hydroxy-nonanoyl-ACP + Nicotinamide adenine dinucleotide phosphate  (cytosol)
   Genes: ERR2230156.contigs.RAST.CDS.1382 or ERR2230156.contigs.RAST.CDS.1275 or ERR2230156.contigs.RAST.CDS.578 or ERR2230156.contigs.RAST.CDS.976 or ERR2230156.contigs.RAST.CDS.1194
   MetaNetX MNXR27692

59. 8-methyl-nonanoyl-ACPmalonyl-[acyl-carrier-protein] C-acyltransferase (decarboxylating), EC 2.3.1.41
   8-methyl-nonanoyl-ACP + proton + Malonyl-[acyl-carrier protein] => 10-methyl-3-oxo-undecanoyl-ACP + acyl carrier protein + Carbon dioxide  (cytosol)
   Genes: ERR2230156.contigs.RAST.CDS.582 and ERR2230156.contigs.RAST.CDS.577
   MetaNetX MNXR47571

60. 10-methyl-3-oxo-undecanoyl-ACPNADP+ oxidoreductase, EC 1.1.1.100
   10-methyl-3-oxo-undecanoyl-ACP + proton + Nicotinamide adenine dinucleotide phosphate - reduced <=> 10-methyl-3-hydroxy-undecanoyl-ACP + Nicotinamide adenine dinucleotide phosphate  (cytosol)
   Genes: ERR2230156.contigs.RAST.CDS.976 or ERR2230156.contigs.RAST.CDS.578 or ERR2230156.contigs.RAST.CDS.1275 or ERR2230156.contigs.RAST.CDS.1382 or ERR2230156.contigs.RAST.CDS.1194
   MetaNetX MNXR27696

61. beta-ketoacyl-ACP synthase, EC 2.3.1.41
   Acetyl-ACP + proton + Malonyl-[acyl-carrier protein] => acyl carrier protein + Acetoacetyl-ACP + Carbon dioxide  (cytosol)
   Genes: ERR2230156.contigs.RAST.CDS.582 and ERR2230156.contigs.RAST.CDS.577
   MetaNetX MNXR83172

62. 3-oxoacyl-[acyl-carrier-protein] reductase (n-C4:0), EC 1.1.1.100
   Acetoacetyl-ACP + proton + Nicotinamide adenine dinucleotide phosphate - reduced <=> (3R)-3-Hydroxyacyl-[acyl-carrier protein] + Nicotinamide adenine dinucleotide phosphate  (cytosol)
   Genes: ERR2230156.contigs.RAST.CDS.578 or ERR2230156.contigs.RAST.CDS.976 or ERR2230156.contigs.RAST.CDS.1382 or ERR2230156.contigs.RAST.CDS.1275 or ERR2230156.contigs.RAST.CDS.1194
   MetaNetX MNXR74285

63. 3-hydroxyacyl-[acyl-carrier-protein] dehydratase (n-C4:0), EC 4.2.1.59
   (3R)-3-Hydroxyacyl-[acyl-carrier protein] => But-2-enoyl-[acyl-carrier protein] + Water  (cytosol)
   MetaNetX MNXR71008

64. enoyl-[acyl-carrier-protein] reductase (NADH) (n-C4:0), EC 1.3.1.9
   But-2-enoyl-[acyl-carrier protein] + proton + Nicotinamide adenine dinucleotide - reduced => Butyryl-ACP (n-C4:0ACP) + Nicotinamide adenine dinucleotide  (cytosol)

65. 3-oxoacyl-[acyl-carrier-protein] synthase (n-C6:0), EC 2.3.1.41
   Butyryl-ACP (n-C4:0ACP) + proton + Malonyl-[acyl-carrier protein] => 3-Oxohexanoyl-[acyl-carrier protein] + acyl carrier protein + Carbon dioxide  (cytosol)
   Genes: ERR2230156.contigs.RAST.CDS.577 and ERR2230156.contigs.RAST.CDS.582
   MetaNetX MNXR81385

66. 3-oxoacyl-[acyl-carrier-protein] reductase (n-C6:0), EC 1.1.1.100
   3-Oxohexanoyl-[acyl-carrier protein] + proton + Nicotinamide adenine dinucleotide phosphate - reduced <=> (R)-3-Hydroxyhexanoyl-[acyl-carrier protein] + Nicotinamide adenine dinucleotide phosphate  (cytosol)
   Genes: ERR2230156.contigs.RAST.CDS.1194 or ERR2230156.contigs.RAST.CDS.1382 or ERR2230156.contigs.RAST.CDS.1275 or ERR2230156.contigs.RAST.CDS.976 or ERR2230156.contigs.RAST.CDS.578
   MetaNetX MNXR68190

67. 3-hydroxyacyl-[acyl-carrier-protein] dehydratase (n-C6:0), EC 4.2.1.59
   (R)-3-Hydroxyhexanoyl-[acyl-carrier protein] => Water + trans-Hex-2-enoyl-[acyl-carrier protein]  (cytosol)
   MetaNetX MNXR68177

68. enoyl-[acyl-carrier-protein] reductase (NADH) (n-C6:0), EC 1.3.1.9
   proton + Nicotinamide adenine dinucleotide - reduced + trans-Hex-2-enoyl-[acyl-carrier protein] => Hexanoyl-ACP (n-C6:0ACP) + Nicotinamide adenine dinucleotide  (cytosol)
   MetaNetX MNXR68780

69. 3-oxoacyl-[acyl-carrier-protein] synthase (n-C8:0), EC 2.3.1.41
   proton + Hexanoyl-ACP (n-C6:0ACP) + Malonyl-[acyl-carrier protein] => 3-Oxooctanoyl-[acyl-carrier protein] + acyl carrier protein + Carbon dioxide  (cytosol)
   Genes: ERR2230156.contigs.RAST.CDS.577 and ERR2230156.contigs.RAST.CDS.582
   MetaNetX MNXR81386

70. 3-oxoacyl-[acyl-carrier-protein] reductase (n-C8:0), EC 1.1.1.100
   3-Oxooctanoyl-[acyl-carrier protein] + proton + Nicotinamide adenine dinucleotide phosphate - reduced <=> (R)-3-Hydroxyoctanoyl-[acyl-carrier protein] + Nicotinamide adenine dinucleotide phosphate  (cytosol)
   Genes: ERR2230156.contigs.RAST.CDS.1194 or ERR2230156.contigs.RAST.CDS.1275 or ERR2230156.contigs.RAST.CDS.1382 or ERR2230156.contigs.RAST.CDS.976 or ERR2230156.contigs.RAST.CDS.578
   MetaNetX MNXR68191

71. 3-hydroxyacyl-[acyl-carrier-protein] dehydratase (n-C8:0), EC 4.2.1.59
   (R)-3-Hydroxyoctanoyl-[acyl-carrier protein] => Water + trans-Oct-2-enoyl-[acyl-carrier protein]  (cytosol)
   MetaNetX MNXR68178

72. enoyl-[acyl-carrier-protein] reductase (NADH) (n-C8:0), EC 1.3.1.9
   proton + Nicotinamide adenine dinucleotide - reduced + trans-Oct-2-enoyl-[acyl-carrier protein] => Nicotinamide adenine dinucleotide + Octanoyl-ACP (n-C8:0ACP)  (cytosol)
   MetaNetX MNXR68782

73. 3-oxoacyl-[acyl-carrier-protein] synthase (n-C10:0), EC 2.3.1.41
   proton + Malonyl-[acyl-carrier protein] + Octanoyl-ACP (n-C8:0ACP) => 3-Oxodecanoyl-[acyl-carrier protein] + acyl carrier protein + Carbon dioxide  (cytosol)
   Genes: ERR2230156.contigs.RAST.CDS.582 and ERR2230156.contigs.RAST.CDS.577
   MetaNetX MNXR81380

74. 3-oxoacyl-[acyl-carrier-protein] reductase (n-C10:0), EC 1.1.1.100
   3-Oxodecanoyl-[acyl-carrier protein] + proton + Nicotinamide adenine dinucleotide phosphate - reduced <=> (R)-3-Hydroxydecanoyl-[acyl-carrier protein] + Nicotinamide adenine dinucleotide phosphate  (cytosol)
   Genes: ERR2230156.contigs.RAST.CDS.1194 or ERR2230156.contigs.RAST.CDS.1275 or ERR2230156.contigs.RAST.CDS.1382 or ERR2230156.contigs.RAST.CDS.578 or ERR2230156.contigs.RAST.CDS.976
   MetaNetX MNXR68183

75. 3-hydroxyacyl-[acyl-carrier-protein] dehydratase (n-C10:0), EC 4.2.1.59
   (R)-3-Hydroxydecanoyl-[acyl-carrier protein] => Water + trans-Dec-2-enoyl-[acyl-carrier protein]  (cytosol)
   MetaNetX MNXR68167

76. enoyl-[acyl-carrier-protein] reductase (NADH) (n-C10:0), EC 1.3.1.9
   proton + Nicotinamide adenine dinucleotide - reduced + trans-Dec-2-enoyl-[acyl-carrier protein] => Decanoyl-ACP (n-C10:0ACP) + Nicotinamide adenine dinucleotide  (cytosol)
   MetaNetX MNXR68768

77. 3-oxoacyl-[acyl-carrier-protein] synthase (n-C12:0), EC 2.3.1.41
   Decanoyl-ACP (n-C10:0ACP) + proton + Malonyl-[acyl-carrier protein] => 3-Oxododecanoyl-[acyl-carrier protein] + acyl carrier protein + Carbon dioxide  (cytosol)
   Genes: ERR2230156.contigs.RAST.CDS.582 and ERR2230156.contigs.RAST.CDS.577
   MetaNetX MNXR81381

78. 3-oxoacyl-[acyl-carrier-protein] reductase (n-C12:0), EC 1.1.1.100
   3-Oxododecanoyl-[acyl-carrier protein] + proton + Nicotinamide adenine dinucleotide phosphate - reduced <=> (R)-3-Hydroxydodecanoyl-[acyl-carrier protein] + Nicotinamide adenine dinucleotide phosphate  (cytosol)
   Genes: ERR2230156.contigs.RAST.CDS.1194 or ERR2230156.contigs.RAST.CDS.976 or ERR2230156.contigs.RAST.CDS.578 or ERR2230156.contigs.RAST.CDS.1382 or ERR2230156.contigs.RAST.CDS.1275
   MetaNetX MNXR68184

79. 3-hydroxyacyl-[acyl-carrier-protein] dehydratase (n-C12:0), EC 4.2.1.59
   (R)-3-Hydroxydodecanoyl-[acyl-carrier protein] => Water + trans-Dodec-2-enoyl-[acyl-carrier protein]  (cytosol)
   MetaNetX MNXR68168

80. enoyl-[acyl-carrier-protein] reductase (NADH) (n-C12:0), EC 1.3.1.9
   proton + Nicotinamide adenine dinucleotide - reduced + trans-Dodec-2-enoyl-[acyl-carrier protein] => Dodecanoyl-ACP (n-C12:0ACP) + Nicotinamide adenine dinucleotide  (cytosol)
   MetaNetX MNXR68770

81. 3-oxoacyl-[acyl-carrier-protein] synthase (n-C14:0), EC 2.3.1.41
   Dodecanoyl-ACP (n-C12:0ACP) + proton + Malonyl-[acyl-carrier protein] => 3-Oxotetradecanoyl-[acyl-carrier protein] + acyl carrier protein + Carbon dioxide  (cytosol)
   Genes: ERR2230156.contigs.RAST.CDS.582 and ERR2230156.contigs.RAST.CDS.577
   MetaNetX MNXR81382

82. 3-oxoacyl-[acyl-carrier-protein] reductase (n-C14:0), EC 1.1.1.100
   3-Oxotetradecanoyl-[acyl-carrier protein] + proton + Nicotinamide adenine dinucleotide phosphate - reduced <=> (R)-3-Hydroxytetradecanoyl-[acyl-carrier protein] + Nicotinamide adenine dinucleotide phosphate  (cytosol)
   Genes: ERR2230156.contigs.RAST.CDS.1194 or ERR2230156.contigs.RAST.CDS.1275 or ERR2230156.contigs.RAST.CDS.1382 or ERR2230156.contigs.RAST.CDS.976 or ERR2230156.contigs.RAST.CDS.578
   MetaNetX MNXR68185

83. 3-hydroxyacyl-[acyl-carrier-protein] dehydratase (n-C14:0), EC 4.2.1.59
   (R)-3-Hydroxytetradecanoyl-[acyl-carrier protein] => Water + trans-Tetradec-2-enoyl-[acyl-carrier protein]  (cytosol)
   MetaNetX MNXR68170

84. enoyl-[acyl-carrier-protein] reductase (NADH) (n-C14:0), EC 1.3.1.9
   proton + Nicotinamide adenine dinucleotide - reduced + trans-Tetradec-2-enoyl-[acyl-carrier protein] => Myristoyl-ACP (n-C14:0ACP) + Nicotinamide adenine dinucleotide  (cytosol)
   MetaNetX MNXR68773

85. 3-oxoacyl-[acyl-carrier-protein] synthase (n-C16:0), EC 2.3.1.41
   proton + Malonyl-[acyl-carrier protein] + Myristoyl-ACP (n-C14:0ACP) => 3-Oxohexadecanoyl-[acyl-carrier protein] + acyl carrier protein + Carbon dioxide  (cytosol)
   Genes: ERR2230156.contigs.RAST.CDS.582 and ERR2230156.contigs.RAST.CDS.577
   MetaNetX MNXR81383

86. 3-oxoacyl-[acyl-carrier-protein] reductase (n-C16:0), EC 1.1.1.100
   3-Oxohexadecanoyl-[acyl-carrier protein] + proton + Nicotinamide adenine dinucleotide phosphate - reduced <=> R-3-hydroxypalmitoyl-[acyl-carrier protein] + Nicotinamide adenine dinucleotide phosphate  (cytosol)
   Genes: ERR2230156.contigs.RAST.CDS.1194 or ERR2230156.contigs.RAST.CDS.1382 or ERR2230156.contigs.RAST.CDS.1275 or ERR2230156.contigs.RAST.CDS.976 or ERR2230156.contigs.RAST.CDS.578
   MetaNetX MNXR68186

87. 3-hydroxyacyl-[acyl-carrier-protein] dehydratase (n-C16:0), EC 4.2.1.59
   R-3-hydroxypalmitoyl-[acyl-carrier protein] => Water + trans-Hexadec-2-enoyl-[acyl-carrier protein]  (cytosol)
   MetaNetX MNXR68172

88. enoyl-[acyl-carrier-protein] reductase (NADH) (n-C16:0), EC 1.3.1.9
   proton + Nicotinamide adenine dinucleotide - reduced + trans-Hexadec-2-enoyl-[acyl-carrier protein] => Nicotinamide adenine dinucleotide + Palmitoyl-ACP (n-C16:0ACP)  (cytosol)
   MetaNetX MNXR74372

89. 3-oxoacyl-[acyl-carrier-protein] synthase (n-C18:0), EC 2.3.1.41
   proton + Malonyl-[acyl-carrier protein] + Palmitoyl-ACP (n-C16:0ACP) => 3-Oxooctadecanoyl-[acyl-carrier protein] + acyl carrier protein + Carbon dioxide  (cytosol)
   Genes: ERR2230156.contigs.RAST.CDS.577 and ERR2230156.contigs.RAST.CDS.582
   MetaNetX MNXR79893

90. 3-oxoacyl-[acyl-carrier-protein] reductase (n-C18:0), EC 1.1.1.100
   3-Oxooctadecanoyl-[acyl-carrier protein] + proton + Nicotinamide adenine dinucleotide phosphate - reduced <=> (R)-3-Hydroxyoctadecanoyl-[acyl-carrier protein] + Nicotinamide adenine dinucleotide phosphate  (cytosol)
   Genes: ERR2230156.contigs.RAST.CDS.976 or ERR2230156.contigs.RAST.CDS.578 or ERR2230156.contigs.RAST.CDS.1382 or ERR2230156.contigs.RAST.CDS.1275 or ERR2230156.contigs.RAST.CDS.1194
   MetaNetX MNXR27735

91. 3-hydroxyacyl-[acyl-carrier-protein] dehydratase (n-C18:0), EC 4.2.1.59
   (R)-3-Hydroxyoctadecanoyl-[acyl-carrier protein] => Water + trans-octadec-2-enoyl-[acyl-carrier protein]  (cytosol)
   MetaNetX MNXR27736

92. enoyl-[acyl-carrier-protein] reductase (NADH) (n-C18:0), EC 1.3.1.9
   proton + Nicotinamide adenine dinucleotide - reduced + trans-octadec-2-enoyl-[acyl-carrier protein] => Nicotinamide adenine dinucleotide + Octadecanoyl-ACP (n-C18:0ACP)  (cytosol)
   MetaNetX MNXR27738